# Protein biosynthesis > ribosome biogenesis > rRNA biosynthesis > ITS1 rRNA removal > pre-rRNA cleavage factor (SLX9)

Organism: Asparagus officinalis
Source: MapMan bin assignment (PLAZA 5.0)

Genes assigned to this bin (1):
- evm.TU.AsparagusV1_08.1833.V1.1

Identifier: 17.1.1.8.2
Parent bin: Protein biosynthesis > ribosome biogenesis > rRNA biosynthesis > ITS1 rRNA removal
